Organism: Denitrobacterium detoxificans NPOH1, genome GCF_001643775.1 (Actinomycetota); 3 of 8 orthologous groups of one pathway present.

- Rpe, Ribulose-5-phosphate 3-epimerase (COG0036; EC 5.1.3.1): AAY81_RS05380 (WP_066662353.1, 229 aa)
- RpiB, Ribose 5-phosphate isomerase B (COG0698; EC 5.3.1.6): AAY81_RS08170 (WP_066663790.1, 144 aa)
- TalB, Transaldolase (COG0176; EC 2.2.1.2): AAY81_RS06835 (WP_066665088.1, 226 aa)
Not found in this genome: Zwf (COG0364), Pgl (COG0363), Gnd (COG0362), RpiA (COG0120), TktA (COG0021)

Pathway or system: Pentose phosphate pathway.
